# Streptomycin biosynthesis - Agarivorans sediminis
KEGG pathway agz00521
Organism: Agarivorans sediminis (Prokaryotes > Bacteria > other Gammaproteobacteria > Agarivorans)
Projected from a reference pathway through KEGG orthologs, so not all of it need apply to this organism.
Class: Metabolism > Biosynthesis of other secondary metabolites

Streptomycin is an aminocyclitol-aminoglycoside antibiotic produced by Streptomyces griseus. Streptomycin consists of aminocyclitol (streptidine), 6-deoxyhexose (streptose), and N-methyl-L-glucosamine moieties, which are formed by independent biosynthetic pathways. All of the moieties are derived from D-glucose. The streptidine moiety is synthesized via myo-inositol, which is then oxidized at C-1 and transaminated to give scyllo-inosamine. After phosphorylation, the compound is transamidinated by arginine. The same procedure is repeated at the C-3 position. The streptose moiety is made from D-glucose via a dTDP-glucose pathway. The exact biosynthetic route for the N-methyl-L-glucosamine moiety is unknown, though the biosynthetic gene cluster have been proposed.

dTDP-L-Rha biosynthesis, Glc-1P => dTDP-L-Rha (module M00793, complete in this genome):
1. D-Glucose 1-phosphate => dTDP-glucose. dTTP + D-Glucose 1-phosphate <=> Diphosphate + dTDP-glucose (R02328, EC 2.7.7.24). Catalysed by glucose-1-phosphate thymidylyltransferase: rfbA (M0C34_07260).
2. dTDP-glucose => dTDP-4-oxo-6-deoxy-D-glucose. dTDP-glucose <=> dTDP-4-oxo-6-deoxy-D-glucose + H2O (R06513, EC 4.2.1.46). Catalysed by dTDP-glucose 4,6-dehydratase: rfbB (M0C34_07275).
3. dTDP-4-oxo-6-deoxy-D-glucose <=> dTDP-4-dehydro-beta-L-rhamnose (R06514, EC 5.1.3.13). Catalysed by dTDP-4-dehydrorhamnose 3,5-epimerase: rfbC (M0C34_07265).
4. dTDP-4-dehydro-beta-L-rhamnose => dTDP-L-rhamnose. dTDP-L-rhamnose + NADP+ <=> dTDP-4-dehydro-beta-L-rhamnose + NADPH + H+ (R02777, EC 1.1.1.133). Catalysed by dTDP-4-dehydrorhamnose reductase: rfbD (M0C34_07270).

Further reactions:
D-Glucose 1-phosphate <=> D-Glucose 6-phosphate (R08639, EC 5.4.2.2). Catalysed by phosphoglucomutase: pgm (M0C34_09500).
1D-myo-Inositol 3-phosphate => myo-Inositol. 1D-myo-Inositol 3-phosphate + H2O <=> myo-Inositol + Orthophosphate (R01187, EC 3.1.3.25). Catalysed by myo-inositol-1(or 4)-monophosphatase: suhB (M0C34_13225).
D-Glucose => D-Glucose 6-phosphate. ATP + D-Glucose <=> ADP + D-Glucose 6-phosphate (R00299, EC 2.7.1.2). Catalysed by glucokinase: M0C34_10905.

Other genes on the map:
M0C34_05115: sugar nucleotide-binding protein

Modules complete in this genome:
dTDP-L-Rha biosynthesis, Glc-1P => dTDP-L-Rha (M00793)
